MapMan bin: Cytoskeleton organisation > microtubular network > microtubule dynamics > microtubule (MT) plus-end-tracking > MT plus-end-tracking protein (SPR1)
Species: Allium sativum
Database: MapMan bin assignment (PLAZA 5.0)
Identifier: 20.1.5.1.3
Parent bin: Cytoskeleton organisation > microtubular network > microtubule dynamics > microtubule (MT) plus-end-tracking

Genes assigned to this bin (3):
- Asa6G03286
- Asa4G01916
- Asa2G01808
